Tyrosine metabolism - Helicoverpa zea (corn earworm)
KEGG pathway hze00350
Organism: Helicoverpa zea (corn earworm) (Eukaryotes > Animals > Insects > Lepidoptera)
Projected from a reference pathway through KEGG orthologs, so not all of it need apply to this organism.
Class: Metabolism > Amino acid metabolism

Tyrosine degradation, tyrosine => homogentisate (module M00044, complete in this genome)
1. L-Tyrosine <=> 3-(4-Hydroxyphenyl)pyruvate. L-Tyrosine + 2-Oxoglutarate <=> 3-(4-Hydroxyphenyl)pyruvate + L-Glutamate (R00734, EC 2.6.1.1, 2.6.1.5). Catalysed by tyrosine aminotransferase: 124646012, 124646128; aspartate aminotransferase, cytoplasmic: Got1 (124636915); aspartate aminotransferase, mitochondrial: Got2 (124645442).
2. 3-(4-Hydroxyphenyl)pyruvate => Homogentisate. 3-(4-Hydroxyphenyl)pyruvate + Oxygen <=> Homogentisate + CO2 (R02521, EC 1.13.11.27). Catalysed by 4-hydroxyphenylpyruvate dioxygenase: 124637685, 124637861.
3. Homogentisate => 4-Maleylacetoacetate. Homogentisate + Oxygen <=> 4-Maleylacetoacetate (R02519, EC 1.13.11.5). Catalysed by homogentisate 1,2-dioxygenase: hgo (124638718).
4. 4-Maleylacetoacetate <=> 4-Fumarylacetoacetate (R03181, EC 5.2.1.2). Catalysed by maleylacetoacetate isomerase: GSTz1 (124640467), GSTz2 (124644594).
5. 4-Fumarylacetoacetate => Acetoacetate + Fumarate. Acetoacetate + Fumarate <=> 4-Fumarylacetoacetate + H2O (R01364, EC 3.7.1.2). Catalysed by fumarylacetoacetase: Faa (124638882), 124638883.

Catecholamine biosynthesis, tyrosine => dopamine => noradrenaline => adrenaline (module M00042, partly present)
1. L-Tyrosine => 3,4-Dihydroxy-L-phenylalanine. L-Tyrosine + Oxygen <=> 3,4-Dihydroxy-L-phenylalanine + H2O (R00731, EC 1.14.18.1). Catalysed by tyrosinase: PPO2 (124639375), PPO1 (124639658). Alternatively: Tetrahydrobiopterin + L-Tyrosine + Oxygen <=> 3,4-Dihydroxy-L-phenylalanine + Dihydrobiopterin + H2O (R01815, EC 1.14.16.2). Catalysed by tyrosine 3-monooxygenase: ple (124645257).
2. 3,4-Dihydroxy-L-phenylalanine => Dopamine. 3,4-Dihydroxy-L-phenylalanine <=> Dopamine + CO2 (R02080, EC 4.1.1.28). Catalysed by aromatic-L-amino-acid/L-tryptophan decarboxylase: 124646041, 124646209.
3. Dopamine => L-Noradrenaline. Reaction R02535. No gene is listed for this step.
4. L-Noradrenaline => L-Adrenaline. Reaction R02533. No gene is listed for this step.

Further reactions
  3,4-Dihydroxy-L-phenylalanine => 3,4-Dihydroxyphenylacetaldehyde. 3,4-Dihydroxy-L-phenylalanine + Oxygen + H2O <=> 3,4-Dihydroxyphenylacetaldehyde + CO2 + Ammonia + Hydrogen peroxide (R11916, EC 4.1.1.107). Catalysed by 3,4-dihydroxyphenylacetaldehyde synthase: 124646041.
  3,4-Dihydroxyphenylacetaldehyde => 3,4-Dihydroxyphenylacetate. 3,4-Dihydroxyphenylacetaldehyde + NAD+ + H2O <=> 3,4-Dihydroxyphenylacetate + NADH + H+ (R03300, EC 1.2.1.5). Catalysed by aldehyde dehydrogenase (NAD(P)+): Aldh-III (124638003).
  3,4-Dihydroxyphenylacetaldehyde => 3,4-Dihydroxyphenylacetate. 3,4-Dihydroxyphenylacetaldehyde + NADP+ + H2O <=> 3,4-Dihydroxyphenylacetate + NADPH + H+ (R03302, EC 1.2.1.5). Catalysed by aldehyde dehydrogenase (NAD(P)+): Aldh-III.
  L-Dopachrome <=> 5,6-Dihydroxyindole-2-carboxylate (R03673, EC 5.3.3.12). Catalysed by dopachrome tautomerase: Y-fa (124644429), Y-fb (124644430).
  5,6-Dihydroxyindole => Indole-5,6-quinone. 2 5,6-Dihydroxyindole + Oxygen <=> 2 Indole-5,6-quinone + 2 H2O (R04884, EC 1.14.18.1). Catalysed by tyrosinase: PPO2, PPO1.
  L-Tyrosine => Tyramine. L-Tyrosine <=> Tyramine + CO2 (R00736, EC 4.1.1.28). Catalysed by aromatic-L-amino-acid/L-tryptophan decarboxylase: 124646041, 124646209.
  4-Hydroxyphenylacetaldehyde <=> 4-Hydroxyphenylacetate. 4-Hydroxyphenylacetaldehyde + NAD+ + H2O <=> 4-Hydroxyphenylacetate + NADH + H+ (R02695, EC 1.2.1.5). Catalysed by aldehyde dehydrogenase (NAD(P)+): Aldh-III.
  4-Hydroxyphenylacetaldehyde <=> 4-Hydroxyphenylacetate. 4-Hydroxyphenylacetaldehyde + NADP+ + H2O <=> 4-Hydroxyphenylacetate + NADPH + H+ (R02697, EC 1.2.1.5). Catalysed by aldehyde dehydrogenase (NAD(P)+): Aldh-III.
  L-Tyrosine => Dopaquinone. 3,4-Dihydroxy-L-phenylalanine + L-Tyrosine + Oxygen <=> Dopaquinone + 3,4-Dihydroxy-L-phenylalanine + H2O (R02078, EC 1.14.18.1). Catalysed by tyrosinase: PPO2, PPO1.
  3-(4-Hydroxyphenyl)pyruvate <=> 2-Hydroxy-3-(4-hydroxyphenyl)propenoate (R03342, EC 5.3.2.1). Catalysed by phenylpyruvate tautomerase: 124639703, Mif (124639705), 124645432.
  3-Methoxy-4-hydroxyphenylacetaldehyde => Homovanillate. 3-Methoxy-4-hydroxyphenylacetaldehyde + NAD+ + H2O <=> Homovanillate + NADH + H+ (R04888, EC 1.2.1.5). Catalysed by aldehyde dehydrogenase (NAD(P)+): Aldh-III.
  3-Methoxy-4-hydroxyphenylacetaldehyde => Homovanillate. 3-Methoxy-4-hydroxyphenylacetaldehyde + NADP+ + H2O <=> Homovanillate + NADPH + H+ (R04889, EC 1.2.1.5). Catalysed by aldehyde dehydrogenase (NAD(P)+): Aldh-III.
  3,4-Dihydroxymandelaldehyde <=> 3,4-Dihydroxymandelate. 3,4-Dihydroxymandelaldehyde + NAD+ + H2O <=> 3,4-Dihydroxymandelate + NADH + H+ (R04882, EC 1.2.1.5). Catalysed by aldehyde dehydrogenase (NAD(P)+): Aldh-III.
  3,4-Dihydroxymandelaldehyde <=> 3,4-Dihydroxymandelate. 3,4-Dihydroxymandelaldehyde + NADP+ + H2O <=> 3,4-Dihydroxymandelate + NADPH + H+ (R04883, EC 1.2.1.5). Catalysed by aldehyde dehydrogenase (NAD(P)+): Aldh-III.
  3-Methoxy-4-hydroxyphenylglycolaldehyde => 3-Methoxy-4-hydroxymandelate. 3-Methoxy-4-hydroxyphenylglycolaldehyde + NAD+ + H2O <=> 3-Methoxy-4-hydroxymandelate + NADH + H+ (R04891, EC 1.2.1.5). Catalysed by aldehyde dehydrogenase (NAD(P)+): Aldh-III.
  3-Methoxy-4-hydroxyphenylglycolaldehyde => 3-Methoxy-4-hydroxymandelate. 3-Methoxy-4-hydroxyphenylglycolaldehyde + NADP+ + H2O <=> 3-Methoxy-4-hydroxymandelate + NADPH + H+ (R04892, EC 1.2.1.5). Catalysed by aldehyde dehydrogenase (NAD(P)+): Aldh-III.
  3,4-Dihydroxyphenylethyleneglycol <=> 3,4-Dihydroxymandelaldehyde. 3,4-Dihydroxyphenylethyleneglycol + NAD+ <=> 3,4-Dihydroxymandelaldehyde + NADH + H+ (R04880, EC 1.1.1.1). Catalysed by S-(hydroxymethyl)glutathione dehydrogenase / alcohol dehydrogenase: Fdh (124635000).

Other genes on the map
  Tdc2 (124630951): aromatic-L-amino-acid decarboxylase [K22329; EC 4.1.1.25]

Compounds on the reference map, across all species
Pyruvate; Succinate; L-Tyrosine; Fumarate; Phenol; Acetoacetate; Succinate semialdehyde; 3,4-Dihydroxy-L-phenylalanine; Tyramine; Hydroquinone; Homogentisate; L-Noradrenaline; 2,5-Dihydroxybenzoate; 4-Hydroxyphenylacetate; L-Adrenaline; 4-Coumarate; Dopaquinone; 4-Maleylacetoacetate; 3,5-Diiodo-L-tyrosine; 4-Fumarylacetoacetate; 3,4-Dihydroxyphenylacetate; 3-(4-Hydroxyphenyl)pyruvate; Maleic acid; L-Dopachrome; Thyroxine; Rosmarinate; Maleylpyruvate; N-Methyltyramine; Triiodothyronine; 3-Fumarylpyruvate; 3-Iodo-L-tyrosine; 2-Oxohept-3-enedioate; 4-Chlorophenylacetate; Dopamine; 4-Hydroxyphenylacetaldehyde; (R)-3-(4-Hydroxyphenyl)lactate; 3,4-Dihydroxyphenylacetaldehyde; 3-(3,4-Dihydroxyphenyl)pyruvate; 5-Carboxy-2-oxohept-3-enedioate; 5,6-Dihydroxyindole-2-carboxylate; 5-Carboxymethyl-2-hydroxymuconate; 3-Amino-3-(4-hydroxyphenyl)propanoate; 2-Hydroxy-5-carboxymethylmuconate semialdehyde; 4-(L-Alanin-3-yl)-2-hydroxy-cis,cis-muconate 6-semialdehyde; 5-(L-Alanin-3-yl)-2-hydroxy-cis,cis-muconate 6-semialdehyde; 4-Hydroxyphenylacetyl-CoA; 2-Hydroxy-3-(4-hydroxyphenyl)propenoate; 3,4-Dihydroxyphenylethyleneglycol; 3,4-Dihydroxymandelaldehyde; 5,6-Dihydroxyindole; Indole-5,6-quinone; 3,4-Dihydroxymandelate; 3-Methoxy-4-hydroxyphenylacetaldehyde; Homovanillate; 3-Methoxy-4-hydroxyphenylglycolaldehyde; 3-Methoxy-4-hydroxymandelate; Gentisate aldehyde; 3-Methoxytyramine; L-Metanephrine; L-Normetanephrine; 3-Hydroxyphenylacetate; 3-Methoxy-4-hydroxyphenylethyleneglycol; 4-Hydroxyphenylacetylglutamic acid; p-Hydroxyphenylacetylglycine; 2-Hydroxyhepta-2,4-dienedioate; 2-Carboxy-2,3-dihydro-5,6-dihydroxyindole; 4-Hydroxyphenylethanol; Salidroside; Stizolobate; Stizolobinate; Hordenine; 2,4-Dihydroxyhept-2-enedioate; 3,4-Dihydroxyphenylpropanoate; Cysteinyldopa; Phaeomelanin; Eumelanin; 5,6-Indolequinone-2-carboxylic acid; (R)-3-(3,4-Dihydroxyphenyl)lactate

Modules complete in this genome
  Tyrosine degradation, tyrosine => homogentisate (M00044)

Related pathways
  Citrate cycle (TCA cycle); Phenylalanine metabolism; Phenylalanine, tyrosine and tryptophan biosynthesis; Pyruvate metabolism; Butanoate metabolism
